A KEGG organism pathway
Organism: Candidatus Paracaedimonas acanthamoebae (Prokaryotes > Bacteria > Alphaproteobacteria > Paracaedimonas)
The steps and any description are KEGG's general ones. This genome's genes are matched to them by orthology.

Interactions and regulation (reference wiring, genes placed by orthology)
IM40_05510 [acrA] binds IM40_07410 [acrB].
The complex of IM40_05510 [acrA] + IM40_07410 [acrB] binds IM40_00805 [tolC].
IM40_07720 [lpxA] activates KDO2-lipid A.

Genes
IM40_08985: hypothetical protein [K03760; EC 2.7.8.43]
IM40_05665: hypothetical protein [K04771; EC 3.4.21.107]
IM40_05510: hypothetical protein [K03585]
IM40_07410: multidrug transporter AcrB [K18138]
IM40_00805: hypothetical protein [K12340]
IM40_07720: UDP-N-acetylglucosamine acyltransferase [K00677; EC 2.3.1.129]

The pathway described above: Cationic antimicrobial peptide (CAMP) resistance - Candidatus Paracaedimonas acanthamoebae
KEGG pathway caq01503
Class: Human Diseases > Drug resistance: antimicrobial

Cationic antimicrobial peptides (CAMPs) play an important role in host defense against microbial infection and are key components of the innate immune response. These are found among all classes of life ranging from prokaryotes to humans. In addition to the natural peptides, thousands of synthetic variants have been produced. CAMPs weaken the integrity of the bacterial inner and outer membranes and subsequently kill bacterial cells. On the other hand, bacteria have developed a number of mechanisms against CAMPs. These resistance mechanisms include decreased affinity to CAMPs by substitution of anionic cell surface constituents with cationic molecules; biosynthesis and crosslinking of cell envelope components; external trapping mechanisms that bind or neutralize the CAMPs by direct secretion of proteins, or the release of CAMPs binding molecules from the host cell surface; membrane efflux pumps; and production of peptidases.
